A KEGG organism pathway
Organism: Idiomarina sp. X4 (Prokaryotes > Bacteria > other Gammaproteobacteria > Idiomarina)
Derived from the reference map by orthology, which does not show that the pathway is active here.

Interactions and regulation (reference wiring, genes placed by orthology)
- beta-Lactam antibiotics inhibits CWC33_06345 [mrcA], mrdA, CWC33_03545 [ftsI] and the complex of CWC33_12435 [acrB]/CWC33_07165 [acrB] + CWC33_12430 [acrA]/CWC33_07160 [acrA]/CWC33_02720 [acrA] + CWC33_08740 [tolC].
- beta-Lactam antibiotics indirectly activates CWC33_09280 [ampG].
- CWC33_09280 [ampG] indirectly activates CWC33_00785 [nagZ].

Genes
- CWC33_09280: MFS transporter [K08218]
- CWC33_00785: beta-N-acetylhexosaminidase [K01207; EC 3.2.1.52]
- CWC33_12430: efflux transporter periplasmic adaptor subunit [K03585]
- CWC33_07160: efflux transporter periplasmic adaptor subunit [K03585]
- CWC33_02720: efflux transporter periplasmic adaptor subunit [K03585]
- CWC33_12435: hydrophobe/amphiphile efflux-1 family RND transporter [K18138]
- CWC33_07165: multidrug transporter AcrB [K18138]
- CWC33_08740: outer membrane channel protein TolC [K12340]
- CWC33_06345: penicillin-sensitive transpeptidase [K05366; EC 2.4.99.28, 3.4.16.4]
- mrdA (CWC33_01000): penicillin-binding protein 2 [K05515; EC 3.4.16.4]
- CWC33_03545: peptidoglycan glycosyltransferase FtsI [K03587; EC 3.4.16.4]

Name of this pathway: beta-Lactam resistance - Idiomarina sp. X4
KEGG pathway idi01501
Class: Human Diseases > Drug resistance: antimicrobial
